XMP biosynthesis via salvage pathway in Metapseudomonas resinovorans NBRC 106553

Class: Purine metabolism. Proteins placed by automatic annotation (unreviewed entries).

Sub-pathway: XMP from xanthine
Step 1 of 1: xanthine phosphoribosyltransferase (EC 2.4.2.22). Genes: xpt (PCA10_55060, S6AXN1)
  XMP + diphosphate = xanthine + 5-phospho-alpha-D-ribose 1-diphosphate [RHEA:10800]
